Receptor: ITGAM
Organism: Macaca mulatta

Ligands in cell-cell communication lists:
C3: listed by ConnectomeDB2025; inferred from the human pair; PMID 4062888
CCN1: listed by ConnectomeDB2025; inferred from the human pair; PMID 12036876, 12736251
CCN2: listed by ConnectomeDB2025; inferred from the human pair; PMID 12036876, 12736251
CD40LG (CD40 ligand): listed by ConnectomeDB2025; inferred from the human pair; PMID 17372166, 22461623, 32149455
CFH: listed by ConnectomeDB2025; inferred from the human pair; PMID 9558116
F10: listed by ConnectomeDB2025; inferred from the human pair; PMID 2835359
FCER2: listed by ConnectomeDB2025; inferred from the human pair; PMID 7621072
FGA (Fibrinogen alpha chain (Fragment)): listed by ConnectomeDB2025; inferred from the human pair; PMID 11588042
FGG: listed by ConnectomeDB2025; inferred from the human pair; PMID 16601240
GP1BA: listed by ConnectomeDB2025; inferred from the human pair; PMID 14530377
HP: listed by ConnectomeDB2025; inferred from the human pair; PMID 8786317
ICAM1 (Intercellular adhesion molecule 1): listed by ConnectomeDB2025; inferred from the human pair; PMID 11073102, 9488691
ICAM2: listed by ConnectomeDB2025; inferred from the human pair; PMID 10352278
ICAM4: listed by ConnectomeDB2025; inferred from the human pair; PMID 10846180, 15355350
JAM3: listed by ConnectomeDB2025; inferred from the human pair; PMID 12208882, 16093349
KNG1: listed by ConnectomeDB2025; inferred from the human pair; PMID 10845911
LPA (Apolipoprotein(a) (Fragment)): listed by ConnectomeDB2025; inferred from the human pair; PMID 16403785
PLAT: listed by ConnectomeDB2025; inferred from the human pair; PMID 22677557
PLAU: listed by ConnectomeDB2025; inferred from the human pair; PMID 21969013
PTN: listed by ConnectomeDB2025; inferred from the human pair; PMID 28939773
SIGLEC15: listed by ConnectomeDB2025; inferred from the human pair; PMID 37311743
SPON2: listed by ConnectomeDB2025; inferred from the human pair; PMID 16105980, 30869196
THY1 (Thy-1 membrane glycoprotein): listed by ConnectomeDB2025; inferred from the human pair; PMID 15004192, 15850796